2-deoxy-D-ribose 1-phosphate degradation in Flagellimonas nanhaiensis

Class: Carbohydrate degradation. Proteins placed by automatic annotation (unreviewed entries).

Sub-pathway: D-glyceraldehyde 3-phosphate and acetaldehyde from 2-deoxy-alpha-D-ribose 1-phosphate
Step 2 of 2: deoxyribose-phosphate aldolase (EC 4.1.2.4). Genes: deoC (DX873_15735, A0A371JMT6)
  2-deoxy-D-ribose 5-phosphate = D-glyceraldehyde 3-phosphate + acetaldehyde [RHEA:12821]
